L-isoleucine biosynthesis in Apibacter muscae

Class: Amino-acid biosynthesis. Proteins placed by automatic annotation (unreviewed entries).

Sub-pathway: L-isoleucine from 2-oxobutanoate
Step 1 of 4: acetolactate synthase (EC 2.2.1.6). Genes: ilvN (ETU09_03010, A0A563DGZ3), ilvB (ETU09_03015, A0A563DHD3)
  2 pyruvate + H(+) = (2S)-2-acetolactate + CO2 [RHEA:25249]
Step 3 of 4: dihydroxy-acid dehydratase (EC 4.2.1.9). Genes: ilvD (ETU09_03020, A0A563DH76)
  (2R)-2,3-dihydroxy-3-methylbutanoate = 3-methyl-2-oxobutanoate + H2O [RHEA:24809]
  (2R,3R)-2,3-dihydroxy-3-methylpentanoate = (S)-3-methyl-2-oxopentanoate + H2O [RHEA:27694]
Step 4 of 4: branched-chain-amino-acid transaminase (EC 2.6.1.42). Genes: ETU09_06505 (A0A563DCS6)
  L-isoleucine + 2-oxoglutarate = (S)-3-methyl-2-oxopentanoate + L-glutamate [RHEA:24801]
  L-leucine + 2-oxoglutarate = 4-methyl-2-oxopentanoate + L-glutamate [RHEA:18321]
  L-valine + 2-oxoglutarate = 3-methyl-2-oxobutanoate + L-glutamate [RHEA:24813]

Not placed at a step:
Other members. Genes: ilvC (ETU09_03005, A0A563DH89)
